Organism: Massilia eurypsychrophila. Proteins placed by automatic annotation (unreviewed entries).

Sub-pathway: menaquinol from 1,4-dihydroxy-2-naphthoate
Step 2 of 2: demethylmenaquinone methyltransferase (EC 2.1.1.163); 2-methoxy-6-polyprenyl-1,4-benzoquinol methylase (EC 2.1.1.201). Genes: ubiE (CR105_15635, A0A2G8TDR2)
  a 2-demethylmenaquinol + S-adenosyl-L-methionine = a menaquinol + S-adenosyl-L-homocysteine + H(+) [RHEA:42640]
  a 2-methoxy-6-(all-trans-polyprenyl)benzene-1,4-diol + S-adenosyl-L-methionine = a 5-methoxy-2-methyl-3-(all-trans-polyprenyl)benzene-1,4-diol + S-adenosyl-L-homocysteine + H(+) [RHEA:28286]

Pathway: menaquinone biosynthesis (quinol/quinone metabolism) in Massilia eurypsychrophila.
